Organism: Nicator chloris. Proteins placed by automatic annotation (unreviewed entries).

Other members. Genes: Pias1 (NICCHL_R02425, A0A852HD89), Pias2 (NICCHL_R06382, A0A852HW18), Uba2_0 (NICCHL_R01743, A0A852I2E9)

Pathway: protein sumoylation (protein modification) in Nicator chloris.
